A KEGG organism pathway
Organism: Geospiza fortis (medium ground-finch) (Eukaryotes > Animals > Birds > Passeriformes)
Genes are placed on KEGG's reference pathway by orthology. The organism may not use every step.

Reactions:
- L-Tyrosine => L-Tyrosyl-tRNA(Tyr). ATP + L-Tyrosine + tRNA(Tyr) <=> AMP + Diphosphate + L-Tyrosyl-tRNA(Tyr) (R02918, EC 6.1.1.1). Catalysed by tyrosyl-tRNA synthetase: YARS1 (102039784), YARS2 (102042125).
- L-Alanine => L-Alanyl-tRNA. ATP + L-Alanine + tRNA(Ala) <=> AMP + Diphosphate + L-Alanyl-tRNA (R03038, EC 6.1.1.7). Catalysed by alanyl-tRNA synthetase: AARS1 (102031451), AARS2 (102038311).
- L-Arginine => L-Arginyl-tRNA(Arg). ATP + L-Arginine + tRNA(Arg) <=> AMP + Diphosphate + L-Arginyl-tRNA(Arg) (R03646, EC 6.1.1.19). Catalysed by arginyl-tRNA synthetase: RARS1 (102034126), RARS2 (102040549).
- L-Asparagine => L-Asparaginyl-tRNA(Asn). ATP + L-Asparagine + tRNA(Asn) <=> AMP + Diphosphate + L-Asparaginyl-tRNA(Asn) (R03648, EC 6.1.1.22). Catalysed by asparaginyl-tRNA synthetase: NARS1 (102033185), NARS2 (102036575).
- L-Asparaginyl-tRNA(Asn) => L-Aspartyl-tRNA(Asn). L-Asparaginyl-tRNA(Asn) + L-Glutamate + Orthophosphate + ADP <=> L-Aspartyl-tRNA(Asn) + L-Glutamine + ATP + H2O (R04212, EC 6.3.5.6). Catalysed by aspartyl-tRNA(Asn)/glutamyl-tRNA(Gln) amidotransferase subunit A: QRSL1 (102040057); aspartyl-tRNA(Asn)/glutamyl-tRNA(Gln) amidotransferase subunit B: GATB (102037247); aspartyl-tRNA(Asn)/glutamyl-tRNA(Gln) amidotransferase subunit C: GATC (102045295).
- L-Cysteine => L-Cysteinyl-tRNA(Cys). ATP + L-Cysteine + tRNA(Cys) <=> AMP + Diphosphate + L-Cysteinyl-tRNA(Cys) (R03650, EC 6.1.1.16). Catalysed by cysteinyl-tRNA synthetase: CARS1 (102032294), CARS2 (102044560).
- L-Glutamine => Glutaminyl-tRNA. ATP + L-Glutamine + tRNA(Gln) <=> AMP + Diphosphate + Glutaminyl-tRNA (R03652, EC 6.1.1.18). Catalysed by glutaminyl-tRNA synthetase: QARS1 (102039469).
- Glutaminyl-tRNA => L-Glutamyl-tRNA(Gln). Glutaminyl-tRNA + L-Glutamate + Orthophosphate + ADP <=> L-Glutamyl-tRNA(Gln) + L-Glutamine + ATP + H2O (R03905, EC 6.3.5.7). Catalysed by aspartyl-tRNA(Asn)/glutamyl-tRNA(Gln) amidotransferase subunit A: QRSL1; aspartyl-tRNA(Asn)/glutamyl-tRNA(Gln) amidotransferase subunit B: GATB; aspartyl-tRNA(Asn)/glutamyl-tRNA(Gln) amidotransferase subunit C: GATC.
- Glycine => Glycyl-tRNA(Gly). ATP + Glycine + tRNA(Gly) <=> AMP + Diphosphate + Glycyl-tRNA(Gly) (R03654, EC 6.1.1.14). Catalysed by glycyl-tRNA synthetase: GARS1 (102043744).
- L-Histidine => L-Histidyl-tRNA(His). ATP + L-Histidine + tRNA(His) <=> AMP + Diphosphate + L-Histidyl-tRNA(His) (R03655, EC 6.1.1.21). Catalysed by histidyl-tRNA synthetase: 102039964, 102040692.
- L-Isoleucine => L-Isoleucyl-tRNA(Ile). ATP + L-Isoleucine + tRNA(Ile) <=> AMP + Diphosphate + L-Isoleucyl-tRNA(Ile) (R03656, EC 6.1.1.5). Catalysed by isoleucyl-tRNA synthetase: IARS2 (102031761), IARS1 (102037343).
- L-Leucine => L-Leucyl-tRNA. ATP + L-Leucine + tRNA(Leu) <=> AMP + Diphosphate + L-Leucyl-tRNA (R03657, EC 6.1.1.4). Catalysed by leucyl-tRNA synthetase: LARS1 (102037530), LARS2 (102042189).
- L-Lysine => L-Lysyl-tRNA. ATP + L-Lysine + tRNA(Lys) <=> AMP + Diphosphate + L-Lysyl-tRNA (R03658, EC 6.1.1.6). Catalysed by lysyl-tRNA synthetase, class II: KARS1 (102031506).
- L-Methionine => L-Methionyl-tRNA. ATP + L-Methionine + tRNA(Met) <=> AMP + Diphosphate + L-Methionyl-tRNA (R03659, EC 6.1.1.10). Catalysed by methionyl-tRNA synthetase: MARS2 (102032407), MARS1 (102036226).
- L-Methionyl-tRNA + 10-Formyltetrahydrofolate <=> Tetrahydrofolate + N-Formylmethionyl-tRNA (R03940, EC 2.1.2.9). Catalysed by methionyl-tRNA formyltransferase: MTFMT (102038839).
- L-Phenylalanine => L-Phenylalanyl-tRNA(Phe). ATP + L-Phenylalanine + tRNA(Phe) <=> AMP + Diphosphate + L-Phenylalanyl-tRNA(Phe) (R03660, EC 6.1.1.20). Catalysed by phenylalanyl-tRNA synthetase alpha chain: FARS2 (102038002); phenylalanyl-tRNA synthetase beta chain: FARSB (102043584).
- L-Proline => L-Prolyl-tRNA(Pro). ATP + L-Proline + tRNA(Pro) <=> AMP + Diphosphate + L-Prolyl-tRNA(Pro) (R03661, EC 6.1.1.15). Catalysed by prolyl-tRNA synthetase: PARS2 (102045136); bifunctional glutamyl/prolyl-tRNA synthetase: EPRS1 (102031926).
- L-Serine => L-Seryl-tRNA(Ser). ATP + L-Serine + tRNA(Ser) <=> AMP + Diphosphate + L-Seryl-tRNA(Ser) (R03662, EC 6.1.1.11). Catalysed by seryl-tRNA synthetase: SARS1 (102033067).
- L-Threonine => L-Threonyl-tRNA(Thr). ATP + L-Threonine + tRNA(Thr) <=> AMP + Diphosphate + L-Threonyl-tRNA(Thr) (R03663, EC 6.1.1.3). Catalysed by threonyl-tRNA synthetase: TARS2 (102034374), TARS1 (102041480), TARS3 (102044557).
- L-Tryptophan => L-Tryptophanyl-tRNA(Trp). ATP + L-Tryptophan + tRNA(Trp) <=> AMP + Diphosphate + L-Tryptophanyl-tRNA(Trp) (R03664, EC 6.1.1.2). Catalysed by tryptophanyl-tRNA synthetase: WARS2 (102039238), WARS1 (102045116).
- L-Aspartate => L-Aspartyl-tRNA(Asp). tRNA(Asp) + L-Aspartate + ATP <=> L-Aspartyl-tRNA(Asp) + Diphosphate + AMP (R05577, EC 6.1.1.12). Catalysed by aspartyl-tRNA synthetase: DARS2 (102035824); aspartyl-tRNA synthetase: DARS1 (102040927).
- L-Glutamate => L-Glutamyl-tRNA(Glu). tRNA(Glu) + L-Glutamate + ATP <=> L-Glutamyl-tRNA(Glu) + Diphosphate + AMP (R05578, EC 6.1.1.17). Catalysed by glutamyl-tRNA synthetase: EARS2 (102043252); bifunctional glutamyl/prolyl-tRNA synthetase: EPRS1.
- L-Serine => L-Seryl-tRNA(Sec). ATP + L-Serine + tRNA(Sec) <=> AMP + Diphosphate + L-Seryl-tRNA(Sec) (R08218, EC 6.1.1.11). Catalysed by seryl-tRNA synthetase: SARS1.
- L-Seryl-tRNA(Sec) => O-Phosphoseryl-tRNA(Sec). L-Seryl-tRNA(Sec) + ATP <=> O-Phosphoseryl-tRNA(Sec) + ADP (R08223, EC 2.7.1.164). Catalysed by O-phosphoseryl-tRNA(Sec) kinase: PSTK (102040109).
- O-Phosphoseryl-tRNA(Sec) => L-Selenocysteinyl-tRNA(Sec). O-Phosphoseryl-tRNA(Sec) + Selenophosphoric acid + H2O <=> L-Selenocysteinyl-tRNA(Sec) + 2 Orthophosphate (R08224, EC 2.9.1.2). Catalysed by O-phospho-L-seryl-tRNASec:L-selenocysteinyl-tRNA synthase: SEPSECS (102035661).

The pathway described above: Aminoacyl-tRNA biosynthesis - Geospiza fortis (medium ground-finch)
KEGG pathway gfr00970
Class: Genetic Information Processing > Translation
